Pathway: Propanoate metabolism - Thalassomonas viridans
KEGG pathway tvd00640
Organism: Thalassomonas viridans (Prokaryotes > Bacteria > other Gammaproteobacteria > Thalassomonas)
The steps and any description are KEGG's general ones. This genome's genes are matched to them by orthology.
Class: Metabolism > Carbohydrate metabolism

Methylcitrate cycle (module M00982, complete in this genome):
Step 1: Oxaloacetate + Propanoyl-CoA <=> 2-Methylcitrate. 2-Methylcitrate + CoA <=> Propanoyl-CoA + Oxaloacetate + H2O (R00931, EC 2.3.3.5). Catalysed by 2-methylcitrate synthase: prpC (SG34_002805).
Step 2: 2-Methylcitrate => 2-Methyl-trans-aconitate. 2-Methylcitrate <=> 2-Methyl-trans-aconitate + H2O (R11263, EC 4.2.1.117). Catalysed by 2-methylcitrate dehydratase (2-methyl-trans-aconitate forming): acnD (SG34_002800).
Step 3: 2-Methyl-trans-aconitate <=> (Z)-But-2-ene-1,2,3-tricarboxylate (R11264, EC 5.3.3.-). Catalysed by 2-methylaconitate isomerase: prpF (SG34_002795).
Step 4: (Z)-But-2-ene-1,2,3-tricarboxylate <=> (2S,3R)-3-Hydroxybutane-1,2,3-tricarboxylate. (2S,3R)-3-Hydroxybutane-1,2,3-tricarboxylate <=> (Z)-But-2-ene-1,2,3-tricarboxylate + H2O (R04425, EC 4.2.1.99). Catalysed by aconitate hydratase 2 / 2-methylisocitrate dehydratase: acnB (SG34_003760).
Step 5: (2S,3R)-3-Hydroxybutane-1,2,3-tricarboxylate <=> Succinate. (2S,3R)-3-Hydroxybutane-1,2,3-tricarboxylate <=> Pyruvate + Succinate (R00409, EC 4.1.3.30). Catalysed by isocitrate/methylisocitrate lyase: SG34_022135; methylisocitrate lyase: prpB (SG34_002810).
Step 6: Succinate => Fumarate. Quinone + Succinate <=> Hydroquinone + Fumarate (R02164, EC 1.3.5.1). Catalysed by succinate dehydrogenase flavoprotein subunit: sdhA (SG34_009245); succinate dehydrogenase iron-sulfur subunit: SG34_009250; succinate dehydrogenase cytochrome b subunit: sdhC (SG34_009235); succinate dehydrogenase membrane anchor subunit: sdhD (SG34_009240).
Step 7: Fumarate => (S)-Malate. (S)-Malate <=> Fumarate + H2O (R01082, EC 4.2.1.2). Catalysed by fumarate hydratase, class I: SG34_010775; fumarate hydratase, class II: fumC (SG34_010930).
Step 8: (S)-Malate => Oxaloacetate. (S)-Malate + NAD+ <=> Oxaloacetate + NADH + H+ (R00342, EC 1.1.1.37). Catalysed by malate dehydrogenase: mdh (SG34_026975).

Dimethylsulfoniopropionate (DMSP) degradation, cleavage pathway, DMSP => acetyl-CoA (module M00991, partly present):
Step 1: S,S-Dimethyl-beta-propiothetin => Dimethyl sulfide + 3-Hydroxypropanoate. Reaction R13452. No gene is listed for this step.
Step 2: 3-Hydroxypropanoate <=> 3-Oxopropanoate (R13457). Catalysed by 3-hydroxypropionate dehydrogenase: SG34_002790.
Step 3: 3-Oxopropanoate => Acetyl-CoA. 3-Oxopropanoate + CoA + NAD+ <=> Acetyl-CoA + CO2 + NADH + H+ (R00705, EC 1.2.1.18, 1.2.1.27). Catalysed by malonate-semialdehyde dehydrogenase (acetylating) / methylmalonate-semialdehyde dehydrogenase: SG34_007980. Alternatively: 3-Oxopropanoate + CoA + NADP+ <=> Acetyl-CoA + CO2 + NADPH + H+ (R00706, EC 1.2.1.18). Catalysed by malonate-semialdehyde dehydrogenase (acetylating) / methylmalonate-semialdehyde dehydrogenase: SG34_007980.

Further reactions:
* Propanoyl-CoA <=> Propenoyl-CoA. Electron-transferring flavoprotein + Propanoyl-CoA <=> Reduced electron-transferring flavoprotein + Propenoyl-CoA (R04432, EC 1.3.8.1). Catalysed by butyryl-CoA dehydrogenase: SG34_004530.
* Propenoyl-CoA <=> 3-Hydroxypropionyl-CoA. 3-Hydroxypropionyl-CoA <=> Propenoyl-CoA + H2O (R03045, EC 4.2.1.17). Catalysed by 3-hydroxyacyl-CoA dehydrogenase / enoyl-CoA hydratase / 3-hydroxybutyryl-CoA epimerase: SG34_020085, fadJ (SG34_021385); 3-hydroxyacyl-CoA dehydrogenase / enoyl-CoA hydratase / 3-hydroxybutyryl-CoA epimerase / enoyl-CoA isomerase: fadB (SG34_025200).
* Propanoyl-CoA <=> Propionyladenylate. Propionyladenylate + CoA <=> AMP + Propanoyl-CoA (R00926, EC 6.2.1.1, 6.2.1.17). Catalysed by acetyl-CoA synthetase: acs (SG34_006200), acs (SG34_026645); propionyl-CoA synthetase: SG34_026690.
* Propionyladenylate <=> Propanoate. ATP + Propanoate <=> Diphosphate + Propionyladenylate (R01354, EC 6.2.1.1, 6.2.1.17). Catalysed by acetyl-CoA synthetase: acs; propionyl-CoA synthetase: SG34_026690.
* Propanoyl phosphate <=> Propanoyl-CoA. Propanoyl-CoA + Orthophosphate <=> Propanoyl phosphate + CoA (R00921, EC 2.3.1.8). Catalysed by phosphate acetyltransferase: pta (SG34_012650).
* Thiamin diphosphate + 2-Oxobutanoate => 2-(alpha-Hydroxypropyl)thiamine diphosphate. 2-Oxobutanoate + Thiamin diphosphate <=> 2-(alpha-Hydroxypropyl)thiamine diphosphate + CO2 (R10996, EC 1.2.4.4). Catalysed by 2-oxoisovalerate dehydrogenase E1 component subunit alpha: SG34_018990; 2-oxoisovalerate dehydrogenase E1 component subunit beta: SG34_018985; 2-oxoisovalerate dehydrogenase E1 component: SG34_003415.
* 2-(alpha-Hydroxypropyl)thiamine diphosphate + Enzyme N6-(lipoyl)lysine <=> Enzyme N6-(S-propyldihydrolipoyl)lysine + Thiamin diphosphate (R10997, EC 1.2.4.4). Catalysed by 2-oxoisovalerate dehydrogenase E1 component subunit alpha: SG34_018990; 2-oxoisovalerate dehydrogenase E1 component subunit beta: SG34_018985; 2-oxoisovalerate dehydrogenase E1 component: SG34_003415.
* Enzyme N6-(S-propyldihydrolipoyl)lysine => Enzyme N6-(dihydrolipoyl)lysine + Propanoyl-CoA. Propanoyl-CoA + Enzyme N6-(dihydrolipoyl)lysine <=> CoA + Enzyme N6-(S-propyldihydrolipoyl)lysine (R10998, EC 2.3.1.168). Catalysed by 2-oxoisovalerate dehydrogenase E2 component (dihydrolipoyl transacylase): SG34_018980.
* Enzyme N6-(dihydrolipoyl)lysine => Enzyme N6-(lipoyl)lysine. Enzyme N6-(dihydrolipoyl)lysine + NAD+ <=> Enzyme N6-(lipoyl)lysine + NADH + H+ (R07618, EC 1.8.1.4). Catalysed by dihydrolipoyl dehydrogenase: lpdA (SG34_003750), SG34_020770.
* Propanoate <=> Propanoyl phosphate. ATP + Propanoate <=> ADP + Propanoyl phosphate (R01353, EC 2.7.2.1). Catalysed by acetate kinase: SG34_012655.
* Acetyl-CoA => Malonyl-CoA. ATP + Acetyl-CoA + HCO3- <=> ADP + Orthophosphate + Malonyl-CoA (R00742, EC 6.4.1.2). Catalysed by acetyl-CoA carboxylase, biotin carboxylase subunit: accC (SG34_025055); acetyl-CoA carboxylase carboxyl transferase subunit alpha: accA (SG34_008620); acetyl-CoA carboxylase carboxyl transferase subunit beta: SG34_019600; acetyl-CoA carboxylase biotin carboxyl carrier protein: SG34_025050.
* (S)-Methylmalonate semialdehyde => Propanoyl-CoA. (S)-Methylmalonate semialdehyde + CoA + NAD+ <=> Propanoyl-CoA + CO2 + NADH + H+ (R00935, EC 1.2.1.27). Catalysed by malonate-semialdehyde dehydrogenase (acetylating) / methylmalonate-semialdehyde dehydrogenase: SG34_007980.
* Succinate <=> Succinyl-CoA. ATP + Succinate + CoA <=> ADP + Orthophosphate + Succinyl-CoA (R00405, EC 6.2.1.5). Catalysed by succinyl-CoA synthetase alpha subunit: sucD (SG34_009270); succinyl-CoA synthetase beta subunit: sucC (SG34_009265).
* Glycerone phosphate => Methylglyoxal. Glycerone phosphate <=> Methylglyoxal + Orthophosphate (R01016, EC 4.2.3.3). Catalysed by methylglyoxal synthase: SG34_016260.
* Methylglyoxal => Hydroxyacetone. Methylglyoxal + NADPH + H+ <=> Hydroxyacetone + NADP+ (R02528, EC 1.1.1.-). Catalysed by NADP-dependent alcohol dehydrogenase: SG34_002270.

Modules complete in this genome:
* Methylcitrate cycle (M00982)
